# Solute transport > carrier-mediated transport > DMT superfamily > NST-TPT group

Organism: Miscanthus sinensis
Source: MapMan bin assignment (PLAZA 5.0)

Solute transport > carrier-mediated transport > DMT superfamily > NST-TPT group > phosphometabolite transporter (TPT/PPT/GPT/XPT) (17):
- Misin16G095900
- Misin07G124600
- MisinT297200
- Misin04G156100
- Misin17G104500
- Misin13G046200
- Misin06G044100
- Misin04G304600
- Misin07G553600
- Misin16G069600
- Misin17G074000
- Misin05G006300
- Misin05G002700
- Misin03G281400
- Misin16G095800
- Misin03G134700
- MisinT170200

Solute transport > carrier-mediated transport > DMT superfamily > NST-TPT group > nucleotide sugar transporter (UAfT) (4):
Misin02G101600, Misin07G181400, MisinT035600, MisinT419500

Solute transport > carrier-mediated transport > DMT superfamily > NST-TPT group > nucleotide sugar transporter (UUAT) (5):
- Misin01G390500
- Misin02G388700
- Misin04G408600
- Misin16G023700
- MisinT305500

Solute transport > carrier-mediated transport > DMT superfamily > NST-TPT group > phosphometabolite transporter (KVAG) (4):
MisinT237000 Misin07G204600 MisinT083700 MisinT000200

Solute transport > carrier-mediated transport > DMT superfamily > NST-TPT group > nucleotide sugar transporter (URGT/UXT) (18):
Misin01G200000, Misin02G197800, Misin03G303700, Misin03G312500, Misin04G333100, Misin04G339900, Misin05G051700, Misin06G040000, Misin07G413000, Misin08G206000, Misin09G008300, Misin11G145900, Misin12G151000, Misin15G009000, Misin16G072000, Misin17G077900, MisinT154200, MisinT418500

Solute transport > carrier-mediated transport > DMT superfamily > NST-TPT group > nucleotide sugar transporter (GONST1/2/3/4) (11):
Misin01G022200, Misin01G437400, Misin02G018100, Misin02G431700, Misin03G138700, Misin04G149900, Misin07G207300, Misin07G246400, Misin13G000300, Misin13G169100, Misin19G114600

Solute transport > carrier-mediated transport > DMT superfamily > NST-TPT group > nucleotide sugar transporter (UTR1/5) (7):
Misin19G171500, Misin17G017400, Misin01G508600, Misin18G173600, Misin02G487300, Misin16G002200, Misin16G013500

Solute transport > carrier-mediated transport > DMT superfamily > NST-TPT group > nucleotide sugar transporter (UTR6) (6):
- Misin11G123900
- Misin12G129700
- Misin04G066700
- Misin08G193200
- Misin05G356300
- Misin07G396600

Solute transport > carrier-mediated transport > DMT superfamily > NST-TPT group > nucleotide sugar transporter (CSTLP) (7):
- Misin02G469900
- Misin03G317100
- Misin04G330300
- Misin07G153500
- Misin13G075200
- Misin18G148000
- Misin19G147700

Solute transport > carrier-mediated transport > DMT superfamily > NST-TPT group > nucleotide sugar transporter (UTR7) (5):
Misin07G403500 Misin08G199300 Misin18G068000 Misin19G067300 Misin19G067400

Solute transport > carrier-mediated transport > DMT superfamily > NST-TPT group > nucleotide sugar transporter (ROCK) (2):
Misin07G379000, Misin08G174900

Identifier: 24.2.1.1
Parent bin: Solute transport > carrier-mediated transport > DMT superfamily
Child terms with annotated genes: Solute transport > carrier-mediated transport > DMT superfamily > NST-TPT group > phosphometabolite transporter (TPT/PPT/GPT/XPT) (17); Solute transport > carrier-mediated transport > DMT superfamily > NST-TPT group > nucleotide sugar transporter (UAfT) (4); Solute transport > carrier-mediated transport > DMT superfamily > NST-TPT group > nucleotide sugar transporter (UUAT) (5); Solute transport > carrier-mediated transport > DMT superfamily > NST-TPT group > phosphometabolite transporter (KVAG) (4); Solute transport > carrier-mediated transport > DMT superfamily > NST-TPT group > nucleotide sugar transporter (URGT/UXT) (18); Solute transport > carrier-mediated transport > DMT superfamily > NST-TPT group > nucleotide sugar transporter (GONST1/2/3/4) (11); Solute transport > carrier-mediated transport > DMT superfamily > NST-TPT group > nucleotide sugar transporter (UTR1/5) (7); Solute transport > carrier-mediated transport > DMT superfamily > NST-TPT group > nucleotide sugar transporter (UTR6) (6); Solute transport > carrier-mediated transport > DMT superfamily > NST-TPT group > nucleotide sugar transporter (CSTLP) (7); Solute transport > carrier-mediated transport > DMT superfamily > NST-TPT group > nucleotide sugar transporter (UTR7) (5); Solute transport > carrier-mediated transport > DMT superfamily > NST-TPT group > nucleotide sugar transporter (ROCK) (2)
